Organism: Vibrio ezurae NBRC 102218. Proteins placed by automatic annotation (unreviewed entries).

Sub-pathway: D-glyceraldehyde 3-phosphate and acetaldehyde from 2-deoxy-alpha-D-ribose 1-phosphate
Step 2 of 2: deoxyribose-phosphate aldolase (EC 4.1.2.4). Genes: deoC (VEZ01S_47_00040, U3CII6)
  2-deoxy-D-ribose 5-phosphate = D-glyceraldehyde 3-phosphate + acetaldehyde [RHEA:12821]

Pathway: 2-deoxy-D-ribose 1-phosphate degradation (carbohydrate degradation) in Vibrio ezurae NBRC 102218.
